Fatty acid biosynthesis in Chloroflexus aurantiacus J-10-fl

Class: Lipid metabolism. Proteins placed by automatic annotation (unreviewed entries).

Member: beta-ketoacyl-[acyl-carrier-protein] synthase III (EC 2.3.1.180); branched-chain beta-ketoacyl-[acyl-carrier-protein] synthase (EC 2.3.1.300). Genes: fabH (Caur_2406, A9WHA3)
  malonyl-[ACP] + acetyl-CoA + H(+) = 3-oxobutanoyl-[ACP] + CO2 + CoA [RHEA:12080]
  2-methylpropanoyl-CoA + malonyl-[ACP] + H(+) = 4-methyl-3-oxopentanoyl-[ACP] + CO2 + CoA [RHEA:42268]
  3-methylbutanoyl-CoA + malonyl-[ACP] + H(+) = 5-methyl-3-oxohexanoyl-[ACP] + CO2 + CoA [RHEA:42272]
  (2S)-2-methylbutanoyl-CoA + malonyl-[ACP] + H(+) = (4S)-4-methyl-3-oxohexanoyl-[ACP] + CO2 + CoA [RHEA:42276]
Member: 3-oxoacyl-[acyl-carrier-protein] reductase (EC 1.1.1.100). Genes: Caur_1462 (A9WAD1), Caur_3422 (A9WKH9)
  a (3R)-hydroxyacyl-[ACP] + NADP(+) = a 3-oxoacyl-[ACP] + NADPH + H(+) [RHEA:17397]
Member: beta-ketoacyl-[acyl-carrier-protein] synthase I (EC 2.3.1.41); beta-ketoacyl-[acyl-carrier-protein] synthase II (EC 2.3.1.179). Genes: Caur_1931 (A9WDY7), Caur_1116 (A9WJ70)
  a fatty acyl-[ACP] + malonyl-[ACP] + H(+) = a 3-oxoacyl-[ACP] + holo-[ACP] + CO2 [RHEA:22836]
  (9Z)-hexadecenoyl-[ACP] + malonyl-[ACP] + H(+) = 3-oxo-(11Z)-octadecenoyl-[ACP] + holo-[ACP] + CO2 [RHEA:55040]
Other members. Genes: Caur_3739 (A9WBW5)
